Propanoyl-CoA degradation in Hippocampus comes

Class: Metabolic intermediate metabolism. Proteins placed by automatic annotation (unreviewed entries).

Sub-pathway: succinyl-CoA from propanoyl-CoA
Step 1 of 3: propionyl-CoA carboxylase (EC 6.4.1.3). Genes: ENSHCOG00000016098.1 (A0A3Q2YHQ9)
  propanoyl-CoA + hydrogencarbonate + ATP = (S)-methylmalonyl-CoA + ADP + phosphate + H(+) [RHEA:23720]
  butanoyl-CoA + hydrogencarbonate + ATP = (2S)-ethylmalonyl-CoA + ADP + phosphate + H(+) [RHEA:59520]
